One subsystem of 2172536.3 (emmamglass/ProbioticsAndWomensHealth), a genome-scale metabolic model of Solilutibacter oculi: 6 reactions and 8 genes.
The model file names no subsystems; reactions are grouped by the subsystem or pathway that their identifiers have in BiGG, VMH, KEGG or MetaCyc, so a group may be only a fragment of its pathway.
Identifiers like mig:Metig_1207 are KEGG genes, often of other species, which seem to stand in for this genome's matching genes.

- N2 + 8 Reducedferredoxin + 16 H2O + 16 ATP ⇌ 8 Oxidizedferredoxin + H2 + 16 ADP + 16 Phosphate + 2 NH3 + 6 H+ in the cytosol. reduced ferredoxin:dinitrogen oxidoreductase (ATP-hydrolysing) (EC 1.18.6.1), encoded by mig:Metig_1207.
- Carbamate + ATP ⇌ ADP + Carbamoylphosphate in the cytosol. ATP:carbamate phosphotransferase (EC 2.7.2.2), encoded by lue:DCD74_04095 or lue:DCD74_04085 or haxi:HAALTHF_04080n.
- Nitrite + Cytochrome c2+ + H+ ⇌ Cytochrome c3+ + NO + H2O in the cytosol. Nitrite Reductase (No-Forming) (EC 1.7.2.1), encoded by put:PT7_3282 or lue:DCD74_09975.
- 2 H2O + NH3 + 6 Cytochrome c3+ ⇌ 7 H+ + Nitrite + 6 Cytochrome c2+ in the cytosol. ammonia:ferricytochrome-c oxidoreductase (EC 1.7.2.2), encoded by prag:EKN56_20175.
- Oxidized azurin + H2O + NO ⇌ Reduced azurin + H+ + Nitrite in the cytosol. Nitric-Oxide:Oxidized Azurin Oxidoreductase (EC 1.7.2.1), encoded by put:PT7_3282 or lue:DCD74_09975.
- 3 NADH + 4 H+ + Nitrite → NH4OH + H2O + 3 NAD in the cytosol. ammonium-hydroxide:NADP+ oxidoreductase (EC 1.7.1.4), encoded by aprs:BI364_15200.

Genes: put:PT7_3282, lue:DCD74_09975, mig:Metig_1207, aprs:BI364_15200, prag:EKN56_20175, lue:DCD74_04095, lue:DCD74_04085, haxi:HAALTHF_04080n

Subsystem: Nitrogen metabolism